Starch biosynthesis

Organism: Saccharum spontaneum
Source: Plant Reactome R-SSP-1119477; GO: starch biosynthetic process (GO:0019252)

Inferred computationally, by protein orthology, from the curated rice pathway; names of forms and residue numbers follow that pathway's proteins.

Parent pathway: Carbohydrate metabolism; Root gravitropism; Regulatory network of nutrient accumulation

Steps, following the curated links (steps without a link are placed after those that make their inputs):

(1) Glucose-6-phosphate/phosphate transport
G6P [cytosol] → G6P [amyloplast]
Catalyst: Homologues of OsGPT1 [amyloplast], glucose-6-phosphate transmembrane transporter activity
Where:
  G6P = alpha-D-glucose 6-phosphate(2-)
  Homologues of OsGPT1 = any of Sspon.06G0009970-1P, Sspon.06G0009970-2C, Sspon.06G0009970-3D

(2) Phosphoglucomutase
G6P → G1P
Location: cytosol
Catalyst: Homologues of phosphoglucomutase, phosphoglucomutase activity (EC 5.4.2.2)
Where:
  G1P = alpha-D-glucose 1-phosphate(2-)
  Homologues of phosphoglucomutase = any of Sspon.03G0032420-1B, Sspon.03G0032420-2C
Follows, from another pathway: UTP--glucose-1-phosphate uridylyltransferase (in Galactose degradation II)
Leads to: step 3, step 5
Leads on, in another pathway, to: UTP--glucose-1-phosphate uridylyltransferase (in Galactose degradation II); UTP--glucose-1-phosphate uridylyltransferase (in Sucrose biosynthesis)

(3) ADP-glucose pyrophosphorylase (AGPase)
G1P + H+ + ATP → ADP-D-glucose + PPi
Location: cytosol
Catalyst: AGPase-cytosolic, glucose-1-phosphate adenylyltransferase activity (EC 2.7.7.27)
Where:
  ADP-D-glucose = ADP alpha-D-glucoside
  AGPase-cytosolic = complex of 2 Homologues of AGPL2, 2 Homologues of AGPS2
  Homologues of AGPL2 = any of Sspon.03G0010620-1A, Sspon.03G0010620-3D
  Homologues of AGPS2 = any of Sspon.06G0007590-1A, Sspon.06G0007590-2B, Sspon.06G0007590-3C, Sspon.06G0007590-4D, Sspon.06G0007590-2T

(4) Transport of ADP-glucose
ADP-D-glucose [cytosol] → ADP-alpha-D-glucose [amyloplast]
Where:
  ADP-alpha-D-glucose = ADP alpha-D-glucoside

(5) Glucose-1-phosphate adenylyltransferase (amyloplast)
G1P + ATP + H+ → PPi + ADP-alpha-D-glucose
Location: amyloplast
Catalyst: AGPase-amyloplast-located, glucose-1-phosphate adenylyltransferase activity (EC 2.7.7.27)
Where:
  AGPase-amyloplast-located = complex of 2 Sspon.02G0017170-1A, 2 AGPL
  AGPL = any of Homologues of AGPL3, Sspon.07G0010480-1A
  Homologues of AGPL3 = any of Sspon.07G0001370-2B, Sspon.07G0030080-1C, Sspon.07G0001320-3C, Sspon.07G0001370-1A, Sspon.07G0001370-3D

(6) Starch synthase (amyloplast)
ADP-alpha-D-glucose + (1,4-alpha-glycosyl)n → (1,4-alpha-glycosyl)n + ADP + H+
Location: amyloplast
Catalyst: soluble Starch Synthase (SSs), alpha-1,4-glucan glucosyltransferase (ADP-glucose donor) activity (EC 2.4.1.21)
Where:
  (1,4-alpha-glycosyl)n = (1->4)-alpha-D-glucan
  soluble Starch Synthase (SSs) = any of Homologues of soluble Starch Synthase (SSIII-1), Homologues of soluble Starch Synthase (SSII-1), Homologues of soluble Starch Synthase I (SS1), soluble Starch Synthase (SSIIIA/SSIII-2) (Sspon.06G0009780-1A), Homologues of soluble Starch Synthase (SSII-3/SSIIa), Homologues of soluble Starch Synthase (SSII-2/SSIIb)
  Homologues of soluble Starch Synthase (SSIII-1) = any of Sspon.05G0003010-3D, Sspon.05G0023170-2C, Sspon.05G0003010-1A
  Homologues of soluble Starch Synthase (SSII-1) = any of Sspon.01G0018500-3C, Sspon.01G0018500-2B
  Homologues of soluble Starch Synthase I (SS1) = any of Sspon.08G0014350-2D, Sspon.08G0014350-1A
  Homologues of soluble Starch Synthase (SSII-3/SSIIa) = any of soluble Starch Synthase (SSII-3/SSIIa) (Sspon.08G0011120-1A), soluble Starch Synthase (SSII-3/SSIIa) (Sspon.08G0011120-3C), soluble Starch Synthase (SSII-3/SSIIa) (Sspon.08G0011120-2B), soluble Starch Synthase (SSII-3/SSIIa) (Sspon.08G0011120-4D)
  Homologues of soluble Starch Synthase (SSII-2/SSIIb) = any of soluble Starch Synthase (SSII-2/SSIIb) (Sspon.04G0003570-1A), soluble Starch Synthase (SSII-2/SSIIb) (Sspon.04G0003570-3D)
Leads to: step 7

(7) Amylopectin formation is catalyzed by the starch branching enzyme (SBE), starch de-branching (DBE) enzymes/Isoamylase (ISA), and pullulanase.
(1,4-alpha-glycosyl)n → amylopectin
Location: amyloplast
Catalyst: SBE and DBE enzymes, 1,4-alpha-glucan branching enzyme activity (EC 2.4.1.18)
Where:
  SBE and DBE enzymes = any of Homologues of 1,4-alpha-glucan-branching enzyme (SBE3), Sspon.03G0011760-1A, Sspon.05G0012010-2C, SBE1 (Sspon.08G0000780-1A), ISA3 (Sspon.02G0012620-2B), Sspon.05G0014490-3C
  Homologues of 1,4-alpha-glucan-branching enzyme (SBE3) = any of Sspon.04G0011130-1A, Sspon.04G0011130-3C, Sspon.04G0011130-2B

(8) Amylose biosynthesis by Granule-Bound Starch Synthase (GBSS)
ADP-alpha-D-glucose + (1,4-alpha-glycosyl)n → amylose + ADP + H+
Location: amyloplast
Catalyst: Sspon.02G0020140-2B, alpha-1,4-glucan glucosyltransferase (ADP-glucose donor) activity (EC 2.4.1.21)

(9) Phosphoglucomutase (plastid stroma)
G6P → G1P
Location: amyloplast
Catalyst: phosphoglucomutase, phosphoglucomutase activity (EC 5.4.2.2)
Where:
  phosphoglucomutase = any of Homologues of phosphoglucomutase, Sspon.02G0019370-1A
Follows, from another pathway: UTP--glucose-1-phosphate uridylyltransferase (in Galactose degradation II)

(10) Transport of ADP from amyloplast to cytosol
ADP [amyloplast] → ADP [cytosol]
Catalyst: Sspon.04G0015430-2B [amyloplast], purine nucleotide-sugar transmembrane transporter activity

Genes (46): Sspon.01G0018500-2B, Sspon.01G0018500-3C, Sspon.02G0012620-2B, Sspon.02G0017170-1A, Sspon.02G0017380-2B, Sspon.02G0017380-3C, Sspon.02G0019370-1A, Sspon.02G0020140-2B, Sspon.03G0010620-1A, Sspon.03G0010620-3D, Sspon.03G0011760-1A, Sspon.03G0032420-1B, Sspon.03G0032420-2C, Sspon.04G0003570-1A, Sspon.04G0003570-3D, Sspon.04G0011130-1A, Sspon.04G0011130-2B, Sspon.04G0011130-3C, Sspon.04G0015430-2B, Sspon.05G0003010-1A, Sspon.05G0003010-3D, Sspon.05G0012010-2C, Sspon.05G0014490-3C, Sspon.05G0023170-2C, Sspon.06G0007590-1A, Sspon.06G0007590-2B, Sspon.06G0007590-2T, Sspon.06G0007590-3C, Sspon.06G0007590-4D, Sspon.06G0009780-1A, Sspon.06G0009970-1P, Sspon.06G0009970-2C, Sspon.06G0009970-3D, Sspon.07G0001320-3C, Sspon.07G0001370-1A, Sspon.07G0001370-2B, Sspon.07G0001370-3D, Sspon.07G0010480-1A, Sspon.07G0030080-1C, Sspon.08G0000780-1A, Sspon.08G0011120-1A, Sspon.08G0011120-2B, Sspon.08G0011120-3C, Sspon.08G0011120-4D, Sspon.08G0014350-1A, Sspon.08G0014350-2D